Peptidoglycan recycling in Vagococcus teuberi

Class: Cell wall biogenesis. Proteins placed by automatic annotation (unreviewed entries).

Member: anhydro-N-acetylmuramic acid kinase (EC 2.7.1.170). Genes: anmK (BHY08_01125, A0A1J0A8E7)
  1,6-anhydro-N-acetyl-beta-muramate + ATP + H2O = N-acetyl-D-muramate 6-phosphate + ADP + H(+) [RHEA:24952]
